Organism: Oryza sativa Kitaake
Source: MapMan bin assignment (PLAZA 5.0)

Genes assigned to this bin (10):
OsKitaake02g329700, OsKitaake12g213000, OsKitaake02g307200, OsKitaake05g267800, OsKitaake04g155000, OsKitaake11g090000, OsKitaake05g162900, OsKitaake05g035000, OsKitaake05g200300, OsKitaake06g091700

MapMan bin: Protein homeostasis > proteolysis > serine-type peptidase activities > S1-class protease (Deg)
Identifier: 19.4.2.3
Parent bin: Protein homeostasis > proteolysis > serine-type peptidase activities
